Cysteine Metabolism in Mycobacterium kubicae CIP 106428
Subsystem of EMBL GEMs Mycobacterium kubicae CIP 106428, a genome-scale metabolic model of Mycobacterium kubicae CIP 106428. It holds 9 reactions and 19 genes.
The model file names no subsystems; reactions are grouped by the subsystem or pathway that their identifiers have in BiGG, VMH, KEGG or MetaCyc, so a group may be only a fragment of its pathway.

1. Alanyl aminopeptidase (cys-gly) (AMPTASECG), EC 3.4.13.18
   Cys-Gly + H2O → L-Cysteine + Glycine  (cytosol)
   Genes: WP_068159901.1 or WP_085074879.1

2. Cysteine transaminase (CYSTA), EC 2.6.1.3
   2-Oxoglutarate + L-Cysteine ⇌ L-Glutamate + Mercaptopyruvate  (cytosol)
   Genes: WP_085073572.1

3. Sulfate adenyltransferase (SADT2), EC 2.7.7.4
   ATP + GTP + H2O + Sulfate → Adenosine 5'-phosphosulfate + GDP + Phosphate + Diphosphate  (cytosol)
   Genes: WP_068033909.1 or (WP_068028160.1 and WP_068028161.1)

4. Adenylyl-sulfate kinase (ADSK), EC 2.7.1.25
   Adenosine 5'-phosphosulfate + ATP → ADP + H+ + 3'-Phosphoadenylyl sulfate  (cytosol)
   Genes: WP_085075134.1 or (WP_068028160.1 and WP_068028161.1)

5. Phosphoadenylyl-sulfate reductase (thioredoxin) (PAPSR), EC 1.8.4.8
   3'-Phosphoadenylyl sulfate + Reduced thioredoxin → 2 H+ + Adenosine 3',5'-bisphosphate + Sulfite + Oxidized thioredoxin  (cytosol)
   Genes: WP_068023958.1 or WP_068029422.1 or WP_068031848.1

6. 3',5'-bisphosphate nucleotidase (BPNT), EC 3.1.3.7
   H2O + Adenosine 3',5'-bisphosphate → AMP + Phosphate  (cytosol)
   Genes: WP_068033359.1 or WP_085074607.1

7. Serine O-acetyltransferase (SERAT), EC 2.3.1.30
   Acetyl-CoA + L-Serine ⇌ O-Acetyl-L-serine + CoA  (cytosol)
   Genes: WP_068028887.1 or WP_068029671.1 or WP_068031834.1

8. Cysteine synthase (CYSS), EC 2.5.1.65
   O-Acetyl-L-serine + Hydrogen sulfide → Acetate + L-Cysteine + H+  (cytosol)
   Genes: WP_085073327.1 or WP_085073525.1 or WP_085074679.1

9. O-acetyl-L-serine sulfhydrylase (SLCYSS), EC 2.5.1.47
   O-Acetyl-L-serine + Thiosulfate → Acetate + S-Sulfo-L-cysteine  (cytosol)
   Genes: WP_068032883.1

Genes: WP_085075134.1, WP_068028160.1, WP_068028161.1, WP_068159901.1, WP_085074879.1, WP_068033359.1, WP_085074607.1, WP_085073327.1, WP_085073525.1, WP_085074679.1, WP_085073572.1, WP_068023958.1, WP_068029422.1, WP_068031848.1, WP_068033909.1, WP_068028887.1, WP_068029671.1, WP_068031834.1, WP_068032883.1